Organism: Flavobacterium pectinovorum. Proteins placed by automatic annotation (unreviewed entries).

Member: tRNA (guanine(46)-N(7))-methyltransferase (EC 2.1.1.33). Genes: trmB (EAH81_10175, A0A502ET04)
  guanosine(46) in tRNA + S-adenosyl-L-methionine = N(7)-methylguanosine(46) in tRNA + S-adenosyl-L-homocysteine [RHEA:42708]

Pathway: N(7)-methylguanine-tRNA biosynthesis (trna modification) in Flavobacterium pectinovorum.
